Organism: Setaria viridis
Source: MapMan bin assignment (PLAZA 5.0)

SWI/SNF complexes (32):
LOC117833804, LOC117836354, LOC117837267, LOC117837300, LOC117838529, LOC117839328, LOC117839708, LOC117840730, LOC117840854, LOC117841110, LOC117841526, LOC117842379, LOC117845041, LOC117845438, LOC117846376, LOC117846828, LOC117848440, LOC117850369, LOC117852204, LOC117852787, LOC117856763, LOC117856999, LOC117857261, LOC117859757, LOC117860875,
LOC117863173, LOC117864446, LOC117864679, LOC117865412, LOC117867012, LOC129388413, Sevir.2G237601

ISWI complexes (18):
- LOC117848459 (uncharacterized LOC117848459)
- LOC117838129 (DDT domain-containing protein DDR4)
- LOC117861200 (FHA domain-containing protein FHA2)
- LOC117833151 (DDT domain-containing protein PTM)
- LOC117863437 (uncharacterized LOC117863437)
- LOC117844326 (uncharacterized LOC117844326)
- LOC117842048 (DDT domain-containing protein PTM)
- LOC117857003 (probable chromatin-remodeling complex ATPase chain)
- LOC117843725 (DDT domain-containing protein DDR4)
- LOC117842445 (AT-rich interactive domain-containing protein 4)
- LOC117849544 (homeobox-DDT domain protein RLT2)
- LOC117860949 (AT-rich interactive domain-containing protein 4)
- LOC117866398 (FHA domain-containing protein FHA2)
- LOC117862773 (DDT domain-containing protein PTM)
- LOC117857199 (homeobox-DDT domain protein RLT2)
- LOC117857770 (uncharacterized LOC117857770)
- LOC117858730 (DDT domain-containing protein DDR4)
- LOC117843905 (histone-binding protein MSI1)

INO80 complex (6):
LOC117847958, LOC117839387, LOC117857709, LOC117836404, LOC117863646, LOC117850515

SWR1 complex (12):
LOC117860515, LOC117862221, LOC117859469, LOC117843672, LOC117859139, LOC117836210, LOC117851433, LOC117845193, LOC117838195, LOC117833521, LOC117837791, LOC117848422

ALC1 complex (1):
LOC117837712

ETL1 complex (1):
- LOC117863867

CHD activities (3):
LOC117842392, LOC117845337, LOC117851904

Other activities (18):
LOC117835980, LOC117838975, LOC117841374, LOC117842167, LOC117843794, LOC117843858, LOC117844596, LOC117844685, LOC117845918, LOC117848288, LOC117848453, LOC117850661, LOC117852960, LOC117854595, LOC117854861, LOC117857929, LOC117864259, LOC117865542

MapMan bin: Chromatin organisation > nucleosome remodeling
Identifier: 12.4
Parent bin: Chromatin organisation
Child terms with annotated genes: Chromatin organisation > nucleosome remodeling > SWI/SNF chromatin remodeling complexes (32); Chromatin organisation > nucleosome remodeling > ISWI chromatin remodeling complexes (18); Chromatin organisation > nucleosome remodeling > INO80 chromatin remodeling complex (6); Chromatin organisation > nucleosome remodeling > SWR1 chromatin remodeling complex (12); Chromatin organisation > nucleosome remodeling > ALC1 chromatin remodeling complex (1); Chromatin organisation > nucleosome remodeling > ETL1 chromatin remodeling complex (1); Chromatin organisation > nucleosome remodeling > CHD chromatin remodeling activities (3); Chromatin organisation > nucleosome remodeling > other chromatin remodeling activities (18)
